Organism: Formosa sediminum PS13, genome GCF_007197735.1 (Bacteroidota); 16 of 23 orthologous groups of one pathway present.

- AroGA, 3-deoxy-D-arabino-heptulosonate 7-phosphate (DAHP) synthase (COG2876; EC 2.5.1.54): FNB79_RS02145 (WP_143379732.1, 360 aa)
  D-erythrose 4-phosphate + phosphoenolpyruvate + H2O = 7-phospho-2-dehydro-3-deoxy-D-arabino-heptonate + phosphate
- AroB, 3-dehydroquinate synthetase (COG0337; EC 4.2.3.4): FNB79_RS13905 (WP_143381927.1, 357 aa)
  7-phospho-2-dehydro-3-deoxy-D-arabino-heptonate = 3-dehydroquinate + phosphate
- AroQ, 3-dehydroquinate dehydratase (COG0757; EC 4.2.1.10): FNB79_RS12735 (WP_143381667.1, 138 aa)
  3-dehydroquinate = 3-dehydroshikimate + H2O
- AroE, Shikimate 5-dehydrogenase (COG0169; EC 1.1.1.25): FNB79_RS08215 (WP_143380858.1, 245 aa)
  shikimate + NADP(+) = 3-dehydroshikimate + NADPH + H(+)
- AroK, Shikimate kinase (COG0703; EC 2.7.1.71): FNB79_RS09255 (WP_143381043.1, 173 aa)
  shikimate + ATP = 3-phosphoshikimate + ADP + H(+)
- AroA, 5-enolpyruvylshikimate-3-phosphate synthase (COG0128; EC 2.5.1.19): FNB79_RS02110 (WP_143379727.1, 411 aa)
  3-phosphoshikimate + phosphoenolpyruvate = 5-O-(1-carboxyvinyl)-3-phosphoshikimate + phosphate
- AroC, Chorismate synthase (COG0082; EC 4.2.3.5): FNB79_RS12920 (WP_143381704.1, 353 aa)
  5-O-(1-carboxyvinyl)-3-phosphoshikimate = chorismate + phosphate
- PheA, Chorismate mutase (COG1605; EC 5.4.99.5): FNB79_RS02145 (WP_143379732.1, 360 aa)
  chorismate = prephenate
- PheA2, Prephenate dehydratase (COG0077; EC 4.2.1.51): FNB79_RS02160 (WP_143379735.1, 275 aa)
  prephenate + H(+) = 3-phenylpyruvate + CO2 + H2O
- TyrA, Prephenate dehydrogenase (COG0287; EC 1.3.1.12): FNB79_RS02150 (WP_143379733.1, 283 aa)
  prephenate + NAD(+) = 3-(4-hydroxyphenyl)pyruvate + CO2 + NADH
- TrpE, Anthranilate/para-aminobenzoate synthases component I (COG0147): FNB79_RS01290 (WP_143379580.1, 467 aa), FNB79_RS08430 (WP_246073350.1, 430 aa)
- PabA, Anthranilate/para-aminobenzoate synthase component II (glutamine amidotransferase) (COG0512): FNB79_RS01295 (WP_143379581.1, 188 aa)
- TrpD, Anthranilate phosphoribosyltransferase glycosyltransferase domain (COG0547; EC 2.4.2.18): FNB79_RS01300 (WP_143379582.1, 330 aa)
  N-(5-phospho-beta-D-ribosyl)anthranilate + diphosphate = 5-phospho-alpha-D-ribose 1-diphosphate + anthranilate
- TrpC, Indole-3-glycerol phosphate synthase (COG0134; EC 4.1.1.48): FNB79_RS01305 (WP_143379583.1, 261 aa)
  1-(2-carboxyphenylamino)-1-deoxy-D-ribulose 5-phosphate + H(+) = (1S,2R)-1-C-(indol-3-yl)glycerol 3-phosphate + CO2 + H2O
- TrpA, Tryptophan synthase alpha chain (COG0159; EC 4.2.1.20): FNB79_RS01320 (WP_143379585.1, 256 aa)
  (1S,2R)-1-C-(indol-3-yl)glycerol 3-phosphate + L-serine = D-glyceraldehyde 3-phosphate + L-tryptophan + H2O
- TrpB, Tryptophan synthase beta chain (COG0133; EC 4.2.1.20): FNB79_RS17470 (WP_317129220.1, 393 aa)
  (1S,2R)-1-C-(indol-3-yl)glycerol 3-phosphate + L-serine = D-glyceraldehyde 3-phosphate + L-tryptophan + H2O
Not found in this genome: AroG1 (COG0722), AroG2 (COG3200), AroD (COG0710), AroK2 (COG1685), AroH (COG4401), TrpF (COG0135), TrpB2 (COG1350)

Pathway or system: Aromatic amino acid biosynthesis.
